# Folate transport and metabolism - Enterobacter bugandensis
KEGG pathway ebg04981
Organism: Enterobacter bugandensis (Prokaryotes > Bacteria > Enterobacteria > Enterobacter)
Genes are placed on KEGG's reference pathway by orthology. The organism may not use every step.
Class: Organismal Systems > Digestive system

[Genes]
  folA (FAI37_03180): type 3 dihydrofolate reductase [K00287; EC 1.5.1.3]
  mmuM (FAI37_01925): homocysteine S-methyltransferase [K00547; EC 2.1.1.10]
  metH (FAI37_05390): methionine synthase [K00548; EC 2.1.1.13]
  thyA (FAI37_11080): thymidylate synthase [K00560; EC 2.1.1.45]
  FAI37_12460: serine hydroxymethyltransferase [K00600; EC 2.1.2.1]
  FAI37_10790: 5-formyltetrahydrofolate cyclo-ligase [K01934; EC 6.3.3.2]
